Fatty acid biosynthesis in Spirosoma pollinicola

Class: Lipid metabolism. Proteins placed by automatic annotation (unreviewed entries).

Member: beta-ketoacyl-[acyl-carrier-protein] synthase III (EC 2.3.1.180). Genes: fabH (CWM47_18080, A0A2K8Z119), fabH (CWM47_29425, A0A2K8Z6W3)
  malonyl-[ACP] + acetyl-CoA + H(+) = 3-oxobutanoyl-[ACP] + CO2 + CoA [RHEA:12080]
Member: 3-oxoacyl-[acyl-carrier-protein] reductase (EC 1.1.1.100). Genes: fabG (CWM47_07445, A0A2K8YVP8)
  a (3R)-hydroxyacyl-[ACP] + NADP(+) = a 3-oxoacyl-[ACP] + NADPH + H(+) [RHEA:17397]
Member: beta-ketoacyl-[acyl-carrier-protein] synthase I (EC 2.3.1.41); beta-ketoacyl-[acyl-carrier-protein] synthase II (EC 2.3.1.179). Genes: fabF (CWM47_11200, A0A2K8YXI0), fabF (CWM47_29310, A0A2K8Z6T9)
  a fatty acyl-[ACP] + malonyl-[ACP] + H(+) = a 3-oxoacyl-[ACP] + holo-[ACP] + CO2 [RHEA:22836]
  (9Z)-hexadecenoyl-[ACP] + malonyl-[ACP] + H(+) = 3-oxo-(11Z)-octadecenoyl-[ACP] + holo-[ACP] + CO2 [RHEA:55040]
Other members. Genes: acpP (CWM47_05185, A0A2K8YUK4), acpP (CWM47_11205, A0A2K8YXJ2), accB (CWM47_29415, A0A2K8Z6V2)
